Gut microbiome atlas model msp_1880: Fatty Acid Degradation
Organism: unclassified Phascolarctobacterium (metagenomic species pangenome msp_1880)
9 reactions.
The model file names no subsystems; reactions are grouped by the subsystem or pathway that their identifiers have in BiGG, VMH, KEGG or MetaCyc, so a group may be only a fragment of its pathway.

reaction | equation | compartment | EC | gene rule | PMID
Palmitoyl-CoA:oxygen 2-oxidoreductase | FADH2 + (2E)-Hexadecenoyl-CoA → FAD + Palmitoyl-CoA | cytosol | 1.3.3.6, 1.3.99.3, 1.3.99.13, 1.3.99.- | - | -
(S)-3-Hydroxybutanoyl-CoA hydro-lyase | (S)-3-Hydroxybutyryl-CoA ⇌ H2O + Crotonyl-CoA | cytosol | 4.2.1.17 | - | -
Butanoyl-CoA:oxygen 2-oxidoreductase | Crotonyl-CoA + FADH2 → FAD + Butyryl-CoA | cytosol | 1.3.3.6, 1.3.99.2, 1.3.99.3, 1.3.99.- | - | -
Octanoyl-CoA:oxygen 2-oxidoreductase | FADH2 + (2E)-Octenoyl-CoA → FAD + Octanoyl-CoA | cytosol | 1.3.3.6, 1.3.99.3, 1.3.99.13, 1.3.99.- | - | -
Lauroyl-CoA:(acceptor) 2,3-oxidoreductase | FADH2 + (2E)-Dodecenoyl-CoA → FAD + Lauroyl-CoA | cytosol | 1.3.3.6, 1.3.99.3, 1.3.99.13, 1.3.99.- | - | -
Tetradecanoyl-CoA:(acceptor) 2,3-oxidoreductase | FADH2 + (2E)-Tetradecenoyl-CoA → FAD + Myristoyl-CoA | cytosol | 1.3.3.6, 1.3.99.3, 1.3.99.13, 1.3.99.- | - | -
Hexanoyl-CoA:(acceptor) 2,3-oxidoreductase | FADH2 + (2E)-Hexenoyl-CoA → FAD + Hexanoyl-CoA | cytosol | 1.3.3.6, 1.3.99.2, 1.3.99.3, 1.3.99.13, 1.3.99.- | - | -
Decanoyl-CoA:(acceptor) 2,3-oxidoreductase | FADH2 + (2E)-Decenoyl-CoA → FAD + Decanoyl-CoA | cytosol | 1.3.3.6, 1.3.99.3, 1.3.99.13, 1.3.99.- | - | -
Rubredoxin:NAD+ oxidoreductase | NAD + Reduced rubredoxin ⇌ NADH + H+ + Oxidized rubredoxin | cytosol | 1.18.1.1, 1.18.1.4 | - | -